Glycerol degradation via glycerol kinase pathway in Kitasatospora gansuensis

Class: Polyol metabolism. Proteins placed by automatic annotation (unreviewed entries).

Sub-pathway: sn-glycerol 3-phosphate from glycerol
Step 1 of 1: glycerol kinase (EC 2.7.1.30). Genes: glpK (F4556_006332, A0A7W7SIM2)
  glycerol + ATP = sn-glycerol 3-phosphate + ADP + H(+) [RHEA:21644]
